CTP biosynthesis via de novo pathway in Anopheles farauti

Class: Pyrimidine metabolism. Proteins placed by automatic annotation (unreviewed entries).

Sub-pathway: CTP from UDP
Step 2 of 2: CTP synthase (glutamine hydrolyzing) (EC 6.3.4.2). Genes: AFAF010900 (A0A182QIJ4)
  UTP + L-glutamine + ATP + H2O = CTP + L-glutamate + ADP + phosphate + 2 H(+) [RHEA:26426]
